Chromatin organisation > post-translational histone modification > histone methylation > JmjC-domain histone demethylase activities > histone demethylase (PKDM11)
Spirodela polyrhiza, MapMan bin assignment (MapMan store resource 545)

Identifier: 12.3.1.4.8
Parent bin: Chromatin organisation > post-translational histone modification > histone methylation > JmjC-domain histone demethylase activities

Genes assigned to this bin (1):
- spipo18g0021300
